A KEGG organism pathway
Organism: Clostridium argentinense (Prokaryotes > Bacteria > Clostridia > Clostridium)
Genes are placed on KEGG's reference pathway by orthology. The organism may not use every step.

[Reaction sequence 1 (genes listed for only part of it)]
(1) beta-D-Glucose 6-phosphate => D-Glucono-1,5-lactone 6-phosphate. Reaction R02736 or R10907. No gene is listed for this step.
(2) D-Glucono-1,5-lactone 6-phosphate => 6-Phospho-D-gluconate. Reaction R02035. No gene is listed for this step.
(3) 6-Phospho-D-gluconate => D-Ribulose 5-phosphate. Reaction R01528 or R10221. No gene is listed for this step.
(4) D-Ribulose 5-phosphate <=> D-Xylulose 5-phosphate (R01529, EC 5.1.3.1). Catalysed by ribulose-phosphate 3-epimerase: RSJ17_09065.
(5) From the product of step 3: D-Ribulose 5-phosphate <=> D-Ribose 5-phosphate. D-Ribose 5-phosphate <=> D-Ribulose 5-phosphate (R01056, EC 5.3.1.6). Catalysed by ribose 5-phosphate isomerase A: RSJ17_06475; ribose 5-phosphate isomerase B: RSJ17_21195.
(6) D-Ribose 5-phosphate + D-Xylulose 5-phosphate <=> Sedoheptulose 7-phosphate + D-Glyceraldehyde 3-phosphate. Sedoheptulose 7-phosphate + D-Glyceraldehyde 3-phosphate <=> D-Ribose 5-phosphate + D-Xylulose 5-phosphate (R01641, EC 2.2.1.1). Catalysed by transketolase: RSJ17_05580, RSJ17_05585, RSJ17_09735, RSJ17_09740.
(7) Sedoheptulose 7-phosphate + D-Glyceraldehyde 3-phosphate <=> D-Erythrose 4-phosphate + D-Fructose 6-phosphate. Reaction R08575. No gene is listed for this step.
(8) D-Erythrose 4-phosphate + D-Xylulose 5-phosphate <=> D-Fructose 6-phosphate + D-Glyceraldehyde 3-phosphate. D-Fructose 6-phosphate + D-Glyceraldehyde 3-phosphate <=> D-Erythrose 4-phosphate + D-Xylulose 5-phosphate (R01067, EC 2.2.1.1). Catalysed by transketolase: RSJ17_05580, RSJ17_05585, RSJ17_09735, RSJ17_09740.
(9) D-Fructose 6-phosphate <=> alpha-D-Glucose 6-phosphate. alpha-D-Glucose 6-phosphate <=> D-Fructose 6-phosphate (R13199, EC 5.3.1.9). Catalysed by glucose-6-phosphate isomerase: RSJ17_19725.
(10) alpha-D-Glucose 6-phosphate <=> beta-D-Glucose 6-phosphate (R02739, EC 5.3.1.9). Catalysed by glucose-6-phosphate isomerase: RSJ17_19725.

[Reaction sequence 2 (genes listed for only part of it)]
(1) D-Ribulose 5-phosphate + Formaldehyde <=> D-arabino-Hex-3-ulose 6-phosphate. Reaction R05338. No gene is listed for this step.
(2) D-arabino-Hex-3-ulose 6-phosphate <=> D-Fructose 6-phosphate. Reaction R05339. No gene is listed for this step.
(3) D-Fructose 6-phosphate => D-Fructose 1,6-bisphosphate. ATP + D-Fructose 6-phosphate <=> ADP + D-Fructose 1,6-bisphosphate (R00756, EC 2.7.1.11). Catalysed by 6-phosphofructokinase 1: RSJ17_17945; ATP-dependent phosphofructokinase / diphosphate-dependent phosphofructokinase: RSJ17_11895.
(4) D-Fructose 1,6-bisphosphate <=> D-Glyceraldehyde 3-phosphate. D-Fructose 1,6-bisphosphate <=> Glycerone phosphate + D-Glyceraldehyde 3-phosphate (R01068, EC 4.1.2.13). Catalysed by fructose-bisphosphate aldolase, class II: RSJ17_15465.

[Further reactions]
* D-Ribose 5-phosphate <=> 5-Phospho-alpha-D-ribose 1-diphosphate. ATP + D-Ribose 5-phosphate <=> AMP + 5-Phospho-alpha-D-ribose 1-diphosphate (R01049, EC 2.7.6.1). Catalysed by ribose-phosphate pyrophosphokinase: RSJ17_03125, RSJ17_20875.
* D-Glyceraldehyde 3-phosphate => 3-Phospho-D-glycerate. D-Glyceraldehyde 3-phosphate + NADP+ + H2O <=> 3-Phospho-D-glycerate + NADPH + H+ (R01058, EC 1.2.1.9). Catalysed by glyceraldehyde-3-phosphate dehydrogenase (NADP+): RSJ17_09610.
* D-Fructose 6-phosphate <=> D-Fructose 1,6-bisphosphate. Diphosphate + D-Fructose 6-phosphate <=> Orthophosphate + D-Fructose 1,6-bisphosphate (R00764, EC 2.7.1.90). Catalysed by ATP-dependent phosphofructokinase / diphosphate-dependent phosphofructokinase: RSJ17_11895.
* D-Fructose 1,6-bisphosphate => D-Fructose 6-phosphate. D-Fructose 1,6-bisphosphate + H2O <=> D-Fructose 6-phosphate + Orthophosphate (R00762, EC 3.1.3.11). Catalysed by fructose-1,6-bisphosphatase III: RSJ17_20100.
* alpha-D-Glucose 6-phosphate <=> beta-D-Fructose 6-phosphate (R02740, EC 5.3.1.9). Catalysed by glucose-6-phosphate isomerase: RSJ17_19725.
* D-Gluconic acid <=> 2-Keto-D-gluconic acid. D-Gluconic acid + NADP+ <=> 2-Keto-D-gluconic acid + NADPH + H+ (R01739, EC 1.1.1.215). Catalysed by glyoxylate/hydroxypyruvate/2-ketogluconate reductase: RSJ17_13105.
* D-Ribose <=> D-Ribose 5-phosphate. ATP + D-Ribose <=> ADP + D-Ribose 5-phosphate (R01051, EC 2.7.1.15). Catalysed by ribokinase: RSJ17_07540.
* alpha-D-Ribose 1-phosphate <=> D-Ribose 5-phosphate (R01057, EC 5.4.2.2, 5.4.2.7). Catalysed by phosphoglucomutase: RSJ17_05320, RSJ17_21445; phosphopentomutase: RSJ17_12205.
* 2-Deoxy-D-ribose 1-phosphate <=> 2-Deoxy-D-ribose 5-phosphate (R02749, EC 5.4.2.7). Catalysed by phosphopentomutase: RSJ17_12205.
* 2-Deoxy-D-ribose 5-phosphate <=> D-Glyceraldehyde 3-phosphate. 2-Deoxy-D-ribose 5-phosphate <=> D-Glyceraldehyde 3-phosphate + Acetaldehyde (R01066, EC 4.1.2.4). Catalysed by deoxyribose-phosphate aldolase: RSJ17_11090.
* Deoxyribose <=> 2-Deoxy-D-ribose 5-phosphate. 2-Deoxy-D-ribose 5-phosphate + ADP <=> Deoxyribose + ATP (R02750, EC 2.7.1.15). Catalysed by ribokinase: RSJ17_07540.

The pathway described above: Pentose phosphate pathway - Clostridium argentinense
KEGG pathway carg00030
Class: Metabolism > Carbohydrate metabolism

[Modules complete in this genome]
* PRPP biosynthesis, ribose-5P => PRPP (M00005)
